One subsystem of EMBL GEMs Jannaschia helgolandensis DSM 14858, a genome-scale metabolic model of Jannaschia helgolandensis DSM 14858: 3 reactions and 3 genes.
The model file names no subsystems; reactions are grouped by the subsystem or pathway that their identifiers have in BiGG, VMH, KEGG or MetaCyc, so a group may be only a fragment of its pathway.

- ATP + Coenzyme A + Hexadecanoate (n-C16:0) → AMP + Palmitoyl-CoA (n-C16:0CoA) + Diphosphate in the cytosol. Fatty acid  CoA ligase  hexadecanoate (EC 6.2.1.3), encoded by BMY38_RS03675 or BMY38_RS10840 or BMY38_RS14065.
- ATP + Coenzyme A + Hexadecenoate (n-C16:1) → AMP + Hexadecenoyl-CoA (n-C16:1CoA) + Diphosphate in the cytosol. Fatty acid  CoA ligase  hexadecenoate, encoded by BMY38_RS10840 or BMY38_RS14065.
- ATP + Coenzyme A + Octadecenoate (n-C18:1) → AMP + Octadecenoyl-CoA (n-C18:1CoA) + Diphosphate in the cytosol. Fatty acid  CoA ligase  octadecenoate, encoded by BMY38_RS10840 or BMY38_RS14065.

Genes: BMY38_RS03675, BMY38_RS10840, BMY38_RS14065

Subsystem: Fatty acid activation